MapMan bin: Protein modification > targeting peptide maturation > mitochondrion > MPP mitochondrial signal peptidase heterodimer > subunit beta
Species: Eucalyptus grandis
Database: MapMan bin assignment (PLAZA 5.0)
Identifier: 18.11.2.2.2
Parent bin: Protein modification > targeting peptide maturation > mitochondrion > MPP mitochondrial signal peptidase heterodimer

Genes assigned to this bin (1):
- LOC104456044 (probable mitochondrial-processing peptidase subunit beta, mitochondrial)
